Phenylalanine metabolism in Monosiga brevicollis MX1
Subsystem of Path2Models BMID000000140887, a genome-scale metabolic model of Monosiga brevicollis MX1. It holds 10 reactions and 9 genes.
The model assigns no subsystems; reactions are grouped by the KEGG pathway of their KEGG reaction, so a group may be only a fragment of its pathway. Arrows are two-way because the pipeline did not curate directions.

- 2-oxoglutarate + L-phenylalanine <=> keto-phenylpyruvate + L-glutamate in the intracellular. L-Phenylalanine:2-oxoglutarate aminotransferase (EC 2.6.1.1, 2.6.1.24, 2.6.1.42, 2.6.1.5, 2.6.1.57, 2.6.1.58, 2.6.1.60, 2.6.1.7, 2.6.1.9), encoded by MONBRDRAFT_39309 or MONBRDRAFT_21358. KEGG R00694.
- CO(2) + (2-hydroxyphenyl)acetate <=> keto-phenylpyruvate + dioxygen in the intracellular. Phenylpyruvate:oxygen oxidoreductase (hydroxylating,decarboxylating) (EC 1.13.11.27), encoded by MONBRDRAFT_32271. KEGG R01372.
- H2O + dioxygen + phenylethylamine <=> NH4(+) + hydrogen peroxide + phenylacetaldehyde in the intracellular. Phenethylamine:oxygen oxidoreductase (deaminating) (EC 1.4.3.21, 1.4.3.22, 1.4.3.4, 1.4.3.6), encoded by MONBRDRAFT_23499. KEGG R02613.
- H2O + NAD(+) + L-phenylalanine <=> H(+) + NADH(2-) + NH4(+) + keto-phenylpyruvate in the intracellular. L-phenylalanine:NAD+ oxidoreductase (deaminating) (EC 1.4.1.20, 1.4.1.9), encoded by MONBRDRAFT_21358 or MONBRDRAFT_39309. KEGG R00688.
- H(+) + NADH(2-) + 3-oxoadipyl-CoA(5-) <=> 3-hydroxyadipyl-CoA + NAD(+) in the intracellular. (S)-3-hydroxyacyl-CoA:NAD+ oxidoreductase (EC 1.1.1.157, 1.1.1.35), encoded by MONBRDRAFT_34126. KEGG R06941.
- H2O + 2,3-didehydroadipoyl-CoA <=> 3-hydroxyadipyl-CoA in the intracellular. (3S)-3-hydroxyacyl-CoA hydro-lyase (EC 4.2.1.17), encoded by MONBRDRAFT_10361 or MONBRDRAFT_18132. KEGG R06942.
- H2O + dioxygen + L-phenylalanine <=> NH4(+) + keto-phenylpyruvate + hydrogen peroxide in the intracellular. L-Phenylalanine:oxygen oxidoreductase (deaminating) (EC 1.4.3.2), encoded by MONBRDRAFT_21358 or MONBRDRAFT_39309. KEGG R00689.
- pyruvate + L-phenylalanine <=> keto-phenylpyruvate + L-alanine zwitterion in the intracellular. L-phenylalanine:pyruvate aminotransferase (EC 2.6.1.58), encoded by MONBRDRAFT_21358 or MONBRDRAFT_39309. KEGG R00692.
- dioxygen + L-phenylalanine <=> CO(2) + 2-phenylacetamide in the intracellular. L-Phenylalanine:oxygen 2-oxidoreductase (decarboxylating) (EC 1.11.1.21, 1.11.1.7), encoded by MONBRDRAFT_17605. KEGG R00698.
- 5,6,7,8-tetrahydrobiopterin + dioxygen + L-phenylalanine <=> H2O + D-erythro-7,8-dihydrobiopterin + L-tyrosine zwitterion in the intracellular. L-Phenylalanine,tetrahydrobiopterin:oxygen oxidoreductase (4-hydroxylating) (EC 1.14.16.1), encoded by MONBRDRAFT_31770. KEGG R01795.